Circadian clock

Organism: Xenopus tropicalis
Source: Reactome R-XTR-9909396; GO: circadian rhythm (GO:0007623)

Inferred computationally, by protein orthology, from the curated human pathway; names of forms and residue numbers follow that pathway's proteins.

Evidence (PubMed): 21127246, 11441147, 23452855, 15500444, 27922612, 23452856, 18441015, 36142478, 34415290, 31557726, 37708890, 19299583, 33443219, 25303119, 33846572, 22542179, 23671070, 18537094, 15917222, 19286518, 31390550, 39519022, 36415204, 11779462, 9616112, 11591712, 10848603, 19833968, 17463251, 26895328, 31687929

Sub-pathways:
- Degradation of CRY and PER proteins

Members (sub-pathways included) (31): per1, per2, per3, psma1, psma2, psma3, psma4, psma5, psma6, psma7, psmb1, psmb2, psmc1, psmc2, psmc3, psmc4, psmc5, psmc6, psmd1, psmd11, psmd12, psmd13, psmd14, psmd2, psmd3, psmd6, psmd7, psmd8, rps27a, uba52, ubc